Dimethylallyl diphosphate biosynthesis in Algoriella xinjiangensis

Class: Isoprenoid biosynthesis. Proteins placed by automatic annotation (unreviewed entries).

Other members. Genes: SAMN05421738_102114 (A0A1I4T9L0)
